Organism: Hordeum vulgare
Source: MapMan bin assignment (PLAZA 5.0)

Genes assigned to this bin (1):
- Horvu_MOREX_3H01G705700

MapMan bin: Multi-process regulation > circadian clock system > evening element regulation > Evening Complex (EC) > component LUX
Identifier: 27.1.6.3.1
Parent bin: Multi-process regulation > circadian clock system > evening element regulation > Evening Complex (EC)
